Glycerol degradation via glycerol kinase pathway in Priestia filamentosa

Class: Polyol metabolism. Proteins placed by automatic annotation (unreviewed entries).

Sub-pathway: sn-glycerol 3-phosphate from glycerol
Step 1 of 1: glycerol kinase (EC 2.7.1.30). Genes: glpK (BEH_03210, A0A1X7FG55)
  glycerol + ATP = sn-glycerol 3-phosphate + ADP + H(+) [RHEA:21644]

Sub-pathway: glycerone phosphate from sn-glycerol 3-phosphate (anaerobic route)
Step 1 of 1: glycerol-3-phosphate dehydrogenase (EC 1.1.5.3). Genes: BEH_03215 (A0A0H4KAW0), BEH_08255 (A0A0H4KD97), BEH_13765 (A0A0H4KHH3), BEH_14590 (A0A1X7EPY8)
  a quinone + sn-glycerol 3-phosphate = dihydroxyacetone phosphate + a quinol [RHEA:18977]
